# Cytoskeleton organisation > microfilament network > actin polymerisation

Organism: Oryza sativa Japonica Group
Source: MapMan bin assignment (MapMan store resource 541)

Cytoskeleton organisation > microfilament network > actin polymerisation > Arp2/3 actin polymerization initiation complex (9):
LOC4324174, LOC4328824, LOC4329867, LOC4331146, LOC4334780, LOC4336383, LOC4344577, LOC4345402, LOC4350726

Cytoskeleton organisation > microfilament network > actin polymerisation > SCAR/WAVE ARP2/3-activating complex (11):
- LOC9267838 (scar-like domain-containing protein WAVE 5)
- LOC4331593 (protein PIR)
- LOC4327786 (probable protein ABIL3)
- LOC4327017 (probable protein ABIL5)
- LOC4326639 (probable protein ABIL1)
- LOC4332556 (protein SCAR2)
- LOC_Os03g60240
- LOC9268854 (phosphoenolpyruvate carboxylase 1)
- LOC4325847 (putative protein ABIL2)
- LOC4339750 (probable protein ABIL4)
- LOC4346211 (probable protein NAP1)

Cytoskeleton organisation > microfilament network > actin polymerisation > profilin actin nucleation protein (3):
LOC4348317, LOC4348316, LOC4340155

Cytoskeleton organisation > microfilament network > actin polymerisation > fimbrin actin-crosslinking factor (3):
- LOC4323993 (fimbrin-2)
- LOC4330541 (fimbrin-4)
- LOC4329816 (fimbrin-5)

Cytoskeleton organisation > microfilament network > actin polymerisation > villin actin-crosslinking factor (5):
LOC4336902, LOC4345036, LOC4332869, LOC4337837, LOC4341731

Cytoskeleton organisation > microfilament network > actin polymerisation > formin actin filament elongation factor activities (15):
- LOC_Os02g55150
- LOC4347588 (formin-like protein 15)
- LOC_Os08g33430
- LOC4348378 (formin-like protein 4)
- LOC4347999 (formin-like protein 3)
- LOC_Os04g17120
- LOC4330671 (formin-like protein 16)
- LOC112938715 (formin-like protein 12)
- LOC4343760 (formin-like protein 13)
- LOC4325107 (formin-like protein 1)
- LOC4337546 (formin-like protein 14)
- LOC4334883 (formin-like protein 18)
- LOC4343520 (formin-like protein 11)
- LOC4336061 (formin-like protein 2)
- LOC4328384 (formin-like protein 10)

Cytoskeleton organisation > microfilament network > actin polymerisation > actin capping protein heterodimer (2):
- LOC4343018 (F-actin-capping protein subunit alpha)
- LOC4332978 (probable F-actin-capping protein subunit beta)

Cytoskeleton organisation > microfilament network > actin polymerisation > actin-depolymerizing factor (ADF) (9):
LOC107277944 LOC4330233 LOC4332220 LOC4334307 LOC4334594 LOC4336623 LOC4343240 LOC4349142 LOC4352848

Identifier: 20.2.2
Parent bin: Cytoskeleton organisation > microfilament network
Child terms with annotated genes: Cytoskeleton organisation > microfilament network > actin polymerisation > Arp2/3 actin polymerization initiation complex (9); Cytoskeleton organisation > microfilament network > actin polymerisation > SCAR/WAVE ARP2/3-activating complex (11); Cytoskeleton organisation > microfilament network > actin polymerisation > profilin actin nucleation protein (3); Cytoskeleton organisation > microfilament network > actin polymerisation > fimbrin actin-crosslinking factor (3); Cytoskeleton organisation > microfilament network > actin polymerisation > villin actin-crosslinking factor (5); Cytoskeleton organisation > microfilament network > actin polymerisation > formin actin filament elongation factor activities (15); Cytoskeleton organisation > microfilament network > actin polymerisation > actin capping protein heterodimer (2); Cytoskeleton organisation > microfilament network > actin polymerisation > actin-depolymerizing factor (ADF) (9)
